# LOC106336084 targets (part 2 of 3)

Organism: Brassica oleracea
Source: PlantRegMap

Genes with the motif in their promoter, continued:
LOC106302098, LOC106312083, LOC106327376, LOC106329325, LOC106326588, LOC106298859, LOC106325851, LOC106324525, LOC106312468, LOC106301365, LOC106326748, LOC106298372, LOC106299924, LOC106328600, LOC106322447, LOC106296355, LOC106310875, LOC106333212, LOC106296664, LOC106302932, LOC106300966, LOC106343259, LOC106313258, LOC106333528, LOC106337097,
LOC106337094, LOC106299047, LOC106321504, LOC106316398, LOC106319889, LOC106308824, LOC106339097, LOC106341988, LOC106324773, LOC106338933, LOC106319883, LOC106344981, LOC106336569, LOC106315177, LOC106342591, LOC106317449, LOC106302946, LOC106343052, LOC106319083, LOC106294104, LOC106318974, LOC106310071, LOC106323154, LOC106329737, LOC106335334,
LOC106300216, LOC106342797, LOC106333397, LOC106342407, LOC106318125, LOC106314588, LOC106313022, LOC106309802, LOC106341260, LOC106294720, LOC106312084, LOC106317213, LOC106327692, LOC106342190, LOC106337855, LOC106315975, LOC106337913, LOC106308827, LOC106321224, LOC106315663, LOC106314300, LOC106337728, LOC106301656, LOC106340936, LOC106306894,
LOC106322115, LOC106326338, LOC106294107, LOC106330709, LOC106341813, LOC106292445, LOC106300034, LOC106319385, LOC106323218, LOC106314073, LOC106313267, LOC106308414, LOC106320654, LOC106313971, LOC106327512, LOC106324136, LOC106292443, LOC106301478, LOC106318175, LOC106339261, LOC106320664, ccmFN2, LOC106312037, LOC106307118, TRNAC-GCA,
LOC106332319, LOC106297044, LOC106319311, LOC106330191, LOC106313799, LOC106325675, LOC106303721, LOC106324785, LOC106326565, LOC106298967, LOC106332712, LOC106315668, LOC106338640, LOC106338812, LOC106306978, LOC106308771, LOC106330937, LOC106294966, LOC106296235, LOC106293725, LOC106314770, LOC106333941, LOC106343485, LOC106342027, LOC106292822,
LOC106316153, LOC106306789, LOC106298855, LOC106323079, LOC106325927, LOC106321672, LOC106305669, LOC106301335, LOC106328761, LOC106340540, LOC106303814, LOC106318191, LOC106293573, LOC106300720, LOC106324742, LOC106318300, LOC106315023, LOC106311606, LOC106342052, LOC106324393, LOC106324252, LOC106333804, LOC106344353, LOC106302289, LOC106302460,
LOC106323983, LOC106316432, LOC106302869, LOC106319893, LOC106331152, LOC106302979, LOC106297682, LOC106297707, LOC106327777, LOC106324631, LOC106332801, LOC106301166, LOC106307005, LOC106305535, LOC106301695, LOC106318214, LOC106306703, LOC106303862, LOC106336259, LOC106307619, LOC106330935, LOC106330846, LOC106303344, LOC106331235, LOC106299702,
LOC106322473, LOC106301790, LOC106343707, LOC106305126, LOC106330645, LOC106342448, LOC106344568, LOC106315821, LOC106333551, LOC106325907, LOC106341844, LOC106316856, LOC106325121, LOC106296901, LOC106298298, LOC106331595, LOC106324567, LOC106315798, LOC106310224, LOC106292369, LOC106304784, LOC106294447, LOC106336315, LOC106315817, LOC106321220,
LOC106344608, LOC106320619, LOC106304231, LOC106308527, LOC106297604, LOC106332115, LOC106328020, LOC106322608, LOC106334304, LOC106295172, LOC106328755, LOC106307176, TRNAK-UUU, LOC106328963, LOC106337478, LOC106310836, LOC106336036, LOC106320893, LOC106295234, LOC106329697, LOC106297465, LOC106329810, LOC106324200, LOC106340111, LOC106327185,
LOC106298502, LOC106323074, LOC106319312, LOC106313328, LOC106318099, LOC106338042, LOC106325226, LOC106333835, LOC106325488, LOC106330217, LOC106310075, LOC106337055, LOC106301184, LOC106308742, LOC106321193, LOC106329367, LOC106343294, LOC106318124, LOC106301077, LOC106341773, LOC106300589, LOC106338079, LOC106319821, LOC106310141, LOC106310925,
LOC106342154, LOC106292573, LOC106312476, LOC106343510, LOC106328544, LOC106300037, LOC106312404, LOC106304089, LOC106336361, LOC106330688, LOC106300494, LOC106308634, LOC106297297, LOC106323664, LOC106326479, LOC106317974, LOC106339420, LOC106311936, LOC106329872, LOC106337836, LOC106293031, LOC106326596, LOC106337797, LOC106318339, LOC106341710,
LOC106328011, LOC106294543, LOC106320483, LOC106323483, LOC106322555, LOC106324568, LOC106326969, LOC106297872, LOC106314543, LOC106303863, LOC106312705, LOC106296934, LOC106325317, LOC106315890, LOC106324157, LOC106325736, LOC106343308, LOC106329574, LOC106319258, LOC106344068, LOC106301619, LOC106304183, LOC106298477, LOC106312263, LOC106342779,
LOC106302270, LOC106296069, LOC106318308, LOC106337307, LOC106296116, LOC106318233, LOC106327636, LOC106292856, LOC106309809, LOC106303700, LOC106309814, LOC106313610, LOC106329917, LOC106295016, LOC106313401, LOC106339077, LOC106337093, LOC106332858, LOC106323578, LOC106325051, LOC106338131, LOC106314172, LOC106311974, LOC106306608, LOC106303980,
LOC106296246, LOC106306853, LOC106311994, LOC106334117, LOC106304122, LOC106326578, LOC106293924, LOC106293249, LOC106344662, LOC106329073, LOC106332209, LOC106299666, LOC106319691, LOC106317125, LOC106323128, LOC106294298, LOC106299770, LOC106337790, LOC106345072, LOC106334975, LOC106336010, LOC106336425, LOC106324625, LOC106298286, LOC106337613,
LOC106317482, LOC106321223, LOC106297469, LOC106334686, TRNAV-UAC, LOC106328010, LOC106320679, LOC106294581, LOC106330744, LOC106316351, LOC106318871, LOC106338807, LOC106308427, LOC106323657, LOC106343937, LOC106344044, LOC106317238, LOC106294213, LOC106295553, LOC106303199, LOC106293368, LOC106317783, LOC106344015, LOC106292554, LOC106344150,
LOC106313292, LOC106295197, LOC106304129, LOC106337860, LOC106341160, LOC106294883, LOC106334655, LOC106342099, LOC106299467, LOC106293495, LOC106302763, LOC106326972, LOC106300320, LOC106328846, LOC106344272, LOC106319988, LOC106330986, LOC106306170, LOC106319333, LOC106297356, LOC106298761, LOC106324830, LOC106327412, LOC106342498, LOC106321747,
LOC106293256, LOC106296932, LOC106313008, LOC106332796, LOC106338271, LOC106317773, LOC106308808, LOC106332762, LOC106341874, LOC106294587, LOC106320247, LOC106336281, LOC106320311, LOC106312891, LOC106330855, LOC106316204, LOC106299848, LOC106338254, LOC106330542, LOC106328321, LOC106322578, LOC106331481, LOC106320776, LOC106315762, LOC106307123,
LOC106315900, LOC106333769, LOC106312358, LOC106299691, LOC106327833, LOC106317735, LOC106313208, LOC106336016, LOC106330516, LOC106335304, LOC106306559, LOC106326718, LOC106328909, LOC106293659, LOC106340078, LOC106304176, LOC106330742, LOC106302748, TRNAL-AAG, LOC106306288, LOC106304182, LOC106318550, LOC106294850, LOC106305400, LOC106329020,
LOC106310994, LOC106318215, LOC106303386, LOC106332149, LOC106337979, LOC106310242, LOC106300239, LOC106315874, LOC106299884, LOC106326671, LOC106323109, LOC106319598, LOC106342740, LOC106325011, LOC106309015, LOC106297451, LOC106337284, LOC106332990, LOC106318516, LOC106315868, LOC106326037, LOC106338396, LOC106319030, LOC106321402, LOC106310439,
LOC106312308, LOC106315136, LOC106338325, LOC106333057, LOC106292444, LOC106328342, LOC106294833, LOC106338573, LOC106294473, LOC106303486, LOC106299329, LOC106331596, LOC106300739, LOC106327459, LOC106315848, LOC106295905, LOC106324149, LOC106334460, LOC106334669, LOC106292959, LOC106307588, LOC106313238, LOC106339544, LOC106335094, LOC106308424,
LOC106308463, LOC106320215, LOC106308889, LOC106334987, LOC106342691, LOC106322634, LOC106296286, LOC106293076, LOC106322862, LOC106334602, LOC106313165, LOC106334147, LOC106336911, LOC106310917, LOC106317008, LOC106310191, LOC106345082, LOC106300204, LOC106334898, LOC106305006, LOC106314570, LOC106331790, LOC106337610, LOC106312089, LOC106305172,
LOC106292754, LOC106317024, LOC106304190, LOC106295391, LOC106308578, LOC106301958, LOC106343002, LOC106292787, LOC106299811, LOC106292473, LOC106305195, LOC106301231, LOC106311500, LOC106294702, LOC106318250, LOC106342616, LOC106320372, LOC106310805, LOC106300672, LOC106336272, LOC106324280, LOC106331156, LOC106318016, LOC106338996, LOC106301063,
LOC106318652, LOC106335008, LOC106319513, LOC106310074, LOC106326815, LOC106307865, LOC106331789, LOC106311867, LOC106318144, LOC106332433, LOC106335351, LOC106331182, LOC106299164, LOC106343464, LOC106294326, LOC106320990, LOC106336746, LOC106317716, LOC106299111, LOC106320639, LOC106292673, LOC106321771, LOC106337008, LOC106336459, LOC106328759,
LOC106336380, LOC106322287, LOC106299887, LOC106337504, LOC106295671, LOC106297010, LOC106320587, LOC106318592, LOC106341606, LOC106296489, LOC106320733, LOC106332409, LOC106321815, LOC106322318, LOC106312659, LOC106319326, LOC106310546, LOC106327524, LOC106331102, LOC106311481, LOC106328786, LOC106292990, LOC106334312, LOC106330262, LOC106334476,
LOC106327232, LOC106300863, LOC106312959, LOC106312708, LOC106329623, LOC106312105, LOC106341565, LOC106306127, LOC106306206, LOC106300648, LOC106318245, LOC106326343, LOC106318986, LOC106343672, LOC106304824, LOC106305695, LOC106323790, LOC106317324, LOC106296020, LOC106333795, LOC106339810, LOC106338733, LOC106312275, LOC106296908, LOC106298380,
LOC106323997, LOC106296315, LOC106329192, LOC106324933, LOC106304186, LOC106335064, LOC106329365, LOC106313064, LOC106301161, LOC106298718, LOC106303302, LOC106300304, LOC106323060, LOC106306101, LOC106332320, LOC106303137, LOC106294957, LOC106332004, LOC106320823, LOC106292388, LOC106293992, LOC106327618, LOC106293871, LOC106316527, LOC106314484,
LOC106294098, LOC106315335, LOC106315123, LOC106335826, LOC106332835, LOC106328250, LOC106302822, LOC106298227, LOC106305941, LOC106309487, LOC106302393, LOC106300755, LOC106307191, LOC106311561, LOC106336421, LOC106342029, LOC106312948, LOC106323487, LOC106320786, LOC106312483, LOC106307847, LOC106300531, LOC106312635, LOC106339192, LOC106319935,
LOC106343850, LOC106342791, LOC106318720, LOC106338542, LOC106323164, LOC106340733, LOC106302055, LOC106301624, LOC106295622, LOC106341043, LOC106299031, LOC106317210, LOC106296102, LOC106311288, LOC106342892, LOC106338154, LOC106338644, LOC106319303, LOC106325553, LOC106332348, LOC106344280, LOC106299166, LOC106309481, LOC106332608, LOC106325086,
LOC106294913, LOC106329345, LOC106316774, LOC106301149, LOC106310281, LOC106332206, LOC106339718, LOC106295041, LOC106312370, LOC106343849, LOC106314842, LOC106316800, LOC106308708, LOC106338839, LOC106300230, LOC106308709, TRNAM-CAU, LOC106324605, LOC106331506, LOC106344660, LOC106294959, LOC106335487, LOC106314012, LOC106303995, LOC106335860,
LOC106297031, LOC106309273, LOC106305874, LOC106292596, LOC106307993, LOC106334529, LOC106306493, LOC106304280, LOC106311993, LOC106296554, LOC106302157, LOC106320599, LOC106318653, LOC106317394, LOC106333153, LOC106319538, LOC106339851, LOC106338837, LOC106329240, LOC106320448, LOC106305670, TRNAI-AAU, LOC106334348, LOC106329834, TRNAG-CCC,
LOC106304150, LOC106330557, LOC106337445, LOC106333984, LOC106342266, LOC106328563, LOC106296333, LOC106337263, LOC106299572, LOC106310126, LOC106327098, LOC106334453, LOC106334850, LOC106311601, LOC106317301, LOC106318662, LOC106292564, LOC106305733, LOC106342824, LOC106319481, LOC106316344, LOC106342594, LOC106313251, LOC106322685, LOC106297792,
LOC106295634, LOC106325426, LOC106311695, LOC106301291, LOC106304114, LOC106334756, LOC106331029, LOC106338708, LOC106301458, LOC106295123, LOC106324560, LOC106307731, LOC106309244, LOC106322871, LOC106313809, LOC106296425, LOC106338670, LOC106307696, LOC106336699, LOC106319433, LOC106293843, LOC106324703, LOC106315812, LOC106301418, LOC106340152,
LOC106300457, LOC106311378, LOC106324503, LOC106296533, LOC106293780, LOC106325137, LOC106319515, LOC106318197, LOC106324921, LOC106301538, LOC106292190, TRNAQ-CUG, LOC106331875, LOC106326546, LOC106305769, LOC106329015, LOC106332179, LOC106308005, LOC106314247, LOC106311286, LOC106292885, LOC106292338, LOC106318952, LOC106321257, LOC106339506,
LOC106317978, LOC106308313, LOC106298118, LOC106297391, LOC106292339, LOC106336034, LOC106304775, LOC106302561, LOC106341486, LOC106294679, LOC106333939, LOC106319298, LOC106299777, LOC106311322, LOC106317890, LOC106344407, LOC106323271, LOC106340431, LOC106319575, LOC106300882, LOC106340207, LOC106321545, LOC106336584, LOC106331904, LOC106344817,
LOC106327465, LOC106338964, LOC106313120, LOC106319034, LOC106307783, TRNAT-UGU, TRNAA-AGC, LOC106335067, LOC106342540, LOC106336686, LOC106296725, LOC106332755, LOC106336668, LOC106293624, LOC106309659, LOC106330562, LOC106344874, LOC106302447, LOC106296875, LOC106318400, LOC106328438, LOC106315918, LOC106304004, LOC106341031, LOC106326283,
LOC106295661, LOC106328895, LOC106329946, LOC106292871, LOC106325716, LOC106313772, LOC106342494, LOC106322986, LOC106294805, LOC106345059, LOC106332117, LOC106295329, LOC106313415, LOC106320716, LOC106294334, LOC106328142, LOC106334477, LOC106306585, LOC106339418, LOC106337332, LOC106319038, LOC106319051, LOC106344008, LOC106333045, LOC106308320,
LOC106322841, LOC106338062, LOC106309618, LOC106311427, LOC106310840, LOC106335793, LOC106315128, LOC106340901, LOC106299493, LOC106313756, LOC106302927, LOC106317063, LOC106335936, LOC106343665, LOC106337287, LOC106307690, LOC106300761, LOC106304924, LOC106317925, LOC106339022, LOC106322679, LOC106316144, LOC106293158, LOC106318931, LOC106313424,
LOC106320647, LOC106312874, LOC106307653, LOC106342595, LOC106323777, LOC106309544, LOC106321241, LOC106323727, LOC106319448, LOC106338048, LOC106327425, LOC106308733, LOC106336234, LOC106341325, LOC106332232, LOC106315952, LOC106339936, LOC106311654, LOC106315700, LOC106330005, LOC106308554, LOC106321440, LOC106292411, LOC106321106, LOC106323975,
LOC106334189, LOC106324168, LOC106318240, LOC106309120, LOC106327637, LOC106313759, LOC106295912, LOC106334624, LOC106339001, LOC106340198, LOC106298085, LOC106309284, LOC106325786, LOC106299264, LOC106342724, LOC106335247, LOC106307565, LOC106336877, LOC106316078, LOC106327952, LOC106343902, LOC106332046, LOC106341865, LOC106292756, LOC106322785,
LOC106300481, LOC106311875, LOC106293590, LOC106336710, LOC106305915, LOC106324478, LOC106327350, LOC106321620, LOC106331989, LOC106300540, LOC106303677, LOC106295441, LOC106338222, LOC106303148, LOC106340189, LOC106299075, LOC106331239, LOC106332011, LOC106331382, LOC106330946, LOC106308548, LOC106342236, LOC106339409, LOC106337111, LOC106299980,
LOC106292805, LOC106325556, LOC106342634, LOC106302851, LOC106315220, LOC106309713, LOC106333359, LOC106314111, LOC106313324, LOC106313381, LOC106327291, LOC106322481, LOC106319461, LOC106337839, LOC106343686, LOC106314338, LOC106320174, LOC106300835, LOC106311809, LOC106334445, LOC106319023, LOC106317183, LOC106319134, LOC106293119, LOC106303857,
LOC106320118, LOC106327490, LOC106343765, LOC106297717, LOC106310916, LOC106294247, LOC106292258, LOC106324129, LOC106300759, LOC106313306, LOC106304909, LOC106314791, LOC106339541, LOC106309071, LOC106334452, LOC106294617, LOC106293917, LOC106295159, LOC106311280, LOC106299784, LOC106293516, LOC106337983, LOC106329469, LOC106328296, LOC106300379,
LOC106324450, LOC106309045, LOC106333330, LOC106308369, LOC106302833, LOC106320288, LOC106310148, LOC106320162, LOC106292442, LOC106297423, LOC106312030, LOC106298537, LOC106324178, LOC106343757, LOC106316272, LOC106292664, LOC106293941, LOC106323774, LOC106344917, LOC106298569, LOC106295493, LOC106327657, LOC106297864, LOC106322197, LOC106341691,
LOC106319848, LOC106336656, LOC106314487, LOC106328390, LOC106295513, LOC106307763, LOC106319229, LOC106341247, LOC106297686, LOC106343580, LOC106329176, LOC106307210, LOC106311270, LOC106338768, LOC106296371, LOC106337196, LOC106326451, LOC106297450, LOC106320241, LOC106325292, LOC106294169, LOC106296902, LOC106302397, LOC106308689, LOC106314355,
orf116, LOC106306321, LOC106293778, LOC106303423, LOC106296547, LOC106301253, LOC106297002, LOC106312854, LOC106293396, LOC106311342, LOC106312769, LOC106340177, LOC106335007, LOC106328623, LOC106295835, LOC106344456, LOC106309508, LOC106328886, LOC106326932, LOC106307612, LOC106334295, LOC106304167, LOC106312615, LOC106310645, LOC106338901,
LOC106332173, LOC106311007, LOC106335164, LOC106308425, LOC106306913, LOC106335486, LOC106314934, LOC106330692, LOC106318613, LOC106335246, LOC106304035, LOC106292881, LOC106323755, LOC106337638, LOC106315709, LOC106308348, LOC106295051, LOC106303325, LOC106317343, LOC106328717, LOC106324819, LOC106293286, LOC106296443, LOC106309014, LOC106300526,
LOC106332380, LOC106327105, LOC106343583, LOC106299978, LOC106312413, LOC106312484, LOC106317338, LOC106330409, LOC106318775, LOC106322618, LOC106308726, LOC106309669, LOC106292698, LOC106343588, LOC106345076, LOC106315284, LOC106343761, LOC106304077, LOC106300956, LOC106337202, LOC106300453, LOC106320142, LOC106326980, LOC106296826, LOC106320096,
LOC106328526, LOC106324247, LOC106336379, LOC106295298, LOC106326509, LOC106292775, LOC106331230, LOC106338429, LOC106294719, LOC106322852, LOC106292528, LOC106329335, LOC106329598, LOC106325329, LOC106302590, LOC106313575, LOC106328178, LOC106322687, LOC106318108, LOC106341405, LOC106336865, LOC106317067, LOC106305676, LOC106331129, LOC106321448,
LOC106329991, LOC106326203, LOC106314892, LOC106307189, LOC106300497, LOC106313544, LOC106318510, LOC106313960, LOC106293465, LOC106311992, LOC106318932, LOC106296662, LOC106331620, LOC106341201, LOC106294463, LOC106316205, LOC106316530, LOC106311364, LOC106329269, LOC106298167, LOC106292167, LOC106335046, LOC106312220, LOC106328026, LOC106319316,
LOC106295262, LOC106331884, LOC106307739, LOC106321685, LOC106296588, LOC106315024, LOC106298512, LOC106298587, LOC106334126, LOC106303158, LOC106297827, LOC106341870, LOC106343725, LOC106318072, LOC106328825, LOC106303875, LOC106324076, LOC106319937, LOC106309899, LOC106307756, LOC106332091, LOC106344417, LOC106336956, LOC106342814, LOC106313031,
LOC106300063, LOC106328535, LOC106303326, LOC106305575, LOC106335895, LOC106339658, LOC106314649, LOC106295283, LOC106313188, LOC106299712, LOC106315736, LOC106313669, LOC106312300, LOC106343398, LOC106344515, LOC106314608, LOC106292725, LOC106294250, LOC106301308, TRNAP-AGG, LOC106332490, LOC106334949, LOC106323199, LOC106332811, LOC106324695,
LOC106312683, LOC106340026, LOC106321303, LOC106304805, LOC106336064, LOC106324746, LOC106333224, LOC106318418, LOC106333282, LOC106336791, LOC106306153, LOC106317655, LOC106320228, LOC106302931, LOC106300326, LOC106329473, LOC106320902, LOC106331709, LOC106303362, LOC106316452, LOC106295382, LOC106312219, LOC106320353, LOC106329408, LOC106344349,
LOC106309179, LOC106344006, LOC106324096, LOC106303841, LOC106326008, LOC106306951, LOC106296580, LOC106330870, LOC106335087, LOC106316825, LOC106300507, LOC106336129, LOC106319922, LOC106310629, LOC106326726, LOC106325341, LOC106302814, LOC106295327, LOC106335033, LOC106327222, LOC106333902, LOC106321272, LOC106333500, LOC106295244, LOC106313962
